A KEGG organism pathway
Organism: Arthrobacter zhaoxinii (Prokaryotes > Bacteria > Actinomycetota > Arthrobacter)
Projected from a reference pathway through KEGG orthologs, so not all of it need apply to this organism.

[Reactions]
  Chorismate <=> Isochorismate (R01717, EC 5.4.4.2). Catalysed by menaquinone-specific isochorismate synthase: N2K95_13245.
  Isochorismate => Salicylate. Isochorismate <=> Salicylate + Pyruvate (R06602, EC 4.2.99.21). Catalysed by isochorismate pyruvate lyase: N2K95_09465.

Name of this pathway: Biosynthesis of siderophore group nonribosomal peptides - Arthrobacter zhaoxinii
KEGG pathway azx01053
Class: Metabolism > Metabolism of terpenoids and polyketides
